Pathway: Terpenoid backbone biosynthesis - Anthonomus grandis grandis (boll weevil)
KEGG pathway agrg00900
Organism: Anthonomus grandis grandis (boll weevil) (Eukaryotes > Animals > Insects > Coleoptera)
Projected from a reference pathway through KEGG orthologs, so not all of it need apply to this organism.
Class: Metabolism > Metabolism of terpenoids and polyketides

Terpenoids, also known as isoprenoids, are a large class of natural products consisting of isoprene (C5) units. There are two biosynthetic pathways, the mevalonate pathway and the non-mevalonate pathway or the MEP/DOXP pathway, for the terpenoid building blocks: isopentenyl diphosphate (IPP) and dimethylallyl diphosphate (DMAPP). The action of prenyltransferases then generates higher-order building blocks: geranyl diphosphate (GPP), farsenyl diphosphate (FPP), and geranylgeranyl diphosphate (GGPP), which are the precursors of monoterpenoids (C10), sesquiterpenoids (C15), and diterpenoids (C20), respectively. Condensation of these building blocks gives rise to the precursors of sterols (C30) and carotenoids (C40). The MEP/DOXP pathway is absent in higher animals and fungi, but in green plants the MEP/DOXP and mevalonate pathways co-exist in separate cellular compartments. The MEP/DOXP pathway, operating in the plastids, is responsible for the formation of essential oil monoterpenes and linalyl acetate, some sesquiterpenes, diterpenes, and carotenoids and phytol. The mevalonate pathway, operating in the cytosol, gives rise to triterpenes, sterols, and most sesquiterpenes.

[C5 isoprenoid biosynthesis, mevalonate pathway (module M00095, complete in this genome)]
Step 1: Acetyl-CoA <=> Acetoacetyl-CoA. 2 Acetyl-CoA <=> CoA + Acetoacetyl-CoA (R00238, EC 2.3.1.9). Catalysed by acetyl-CoA C-acetyltransferase: Acat2 (126748844), Acat1 (126742642).
Step 2: Acetoacetyl-CoA + Acetyl-CoA => (S)-3-Hydroxy-3-methylglutaryl-CoA. (S)-3-Hydroxy-3-methylglutaryl-CoA + CoA <=> Acetyl-CoA + H2O + Acetoacetyl-CoA (R01978, EC 2.3.3.10). Catalysed by hydroxymethylglutaryl-CoA synthase: 126736340.
Step 3: (S)-3-Hydroxy-3-methylglutaryl-CoA => (R)-Mevalonate. (R)-Mevalonate + CoA + 2 NADP+ <=> (S)-3-Hydroxy-3-methylglutaryl-CoA + 2 NADPH + 2 H+ (R02082, EC 1.1.1.34). Catalysed by hydroxymethylglutaryl-CoA reductase (NADPH): Hmgcr (126748370), 126750170.
Step 4: (R)-Mevalonate => (R)-5-Phosphomevalonate. ATP + (R)-Mevalonate <=> ADP + (R)-5-Phosphomevalonate (R02245, EC 2.7.1.36). Catalysed by mevalonate kinase: 126750321.
Step 5: (R)-5-Phosphomevalonate => (R)-5-Diphosphomevalonate. ATP + (R)-5-Phosphomevalonate <=> ADP + (R)-5-Diphosphomevalonate (R03245, EC 2.7.4.2). Catalysed by phosphomevalonate kinase: 126739216.
Step 6: (R)-5-Diphosphomevalonate => Isopentenyl diphosphate. ATP + (R)-5-Diphosphomevalonate <=> ADP + Orthophosphate + Isopentenyl diphosphate + CO2 (R01121, EC 4.1.1.33). Catalysed by diphosphomevalonate decarboxylase: Mvd (126739226).
Step 7: Isopentenyl diphosphate <=> Dimethylallyl diphosphate (R01123, EC 5.3.3.2). Catalysed by isopentenyl-diphosphate Delta-isomerase: 126735461, 126750626.

[C10-C20 isoprenoid biosynthesis, non-plant eukaryotes (module M00367, complete in this genome)]
Step 1: Dimethylallyl diphosphate + Isopentenyl diphosphate => Geranyl diphosphate. Dimethylallyl diphosphate + Isopentenyl diphosphate <=> Diphosphate + Geranyl diphosphate (R01658, EC 2.5.1.1). Catalysed by farnesyl diphosphate synthase: Fpps (126735900), 126741476, 126742424; geranylgeranyl diphosphate synthase, type III: qm (126737792).
Step 2: Geranyl diphosphate + Isopentenyl diphosphate => trans,trans-Farnesyl diphosphate. Geranyl diphosphate + Isopentenyl diphosphate <=> Diphosphate + trans,trans-Farnesyl diphosphate (R02003, EC 2.5.1.10). Catalysed by farnesyl diphosphate synthase: Fpps, 126741476, 126742424; geranylgeranyl diphosphate synthase, type III: qm.
Step 3: trans,trans-Farnesyl diphosphate + Isopentenyl diphosphate => Geranylgeranyl diphosphate. trans,trans-Farnesyl diphosphate + Isopentenyl diphosphate <=> Diphosphate + Geranylgeranyl diphosphate (R02061, EC 2.5.1.29). Catalysed by geranylgeranyl diphosphate synthase, type III: qm.

[Further reactions]
* trans,trans-Farnesyl diphosphate => ditrans,polycis-Polyprenyl diphosphate. trans,trans-Farnesyl diphosphate + n Isopentenyl diphosphate <=> ditrans,polycis-Polyprenyl diphosphate + n Diphosphate (R05556, EC 2.5.1.87). Catalysed by ditrans,polycis-polyprenyl diphosphate synthase: Dhdds (126745026); dehydrodolichyl diphosphate syntase complex subunit NUS1: Tango14 (126748438).
* (2E,6E)-Farnesol <=> 2-trans,6-trans-Farnesal. (2E,6E)-Farnesol + NADP+ <=> 2-trans,6-trans-Farnesal + NADPH + H+ (R03264, EC 1.1.1.216). Catalysed by NADP+-dependent farnesol dehydrogenase: 126746553, 126746560, 126746633, 126738236, 126748761, 126743185, 126743193.
* trans,trans-Farnesyl diphosphate => all-trans-Decaprenyl diphosphate. trans,trans-Farnesyl diphosphate + 7 Isopentenyl diphosphate <=> all-trans-Decaprenyl diphosphate + 7 Diphosphate (R09249, EC 2.5.1.91). Catalysed by decaprenyl-diphosphate synthase subunit 1: qless (126734003); decaprenyl-diphosphate synthase subunit 2: Pdss2 (126745674), 126745760.
* trans,trans-Farnesyl diphosphate => S-Farnesyl protein. trans,trans-Farnesyl diphosphate + Protein-cysteine <=> S-Farnesyl protein + Diphosphate (R09844, EC 2.5.1.58). Catalysed by protein farnesyltransferase subunit beta: Fntb (126736894); protein farnesyltransferase/geranylgeranyltransferase type-1 subunit alpha: Fnta (126733984).
* S-Farnesyl protein => Protein C-terminal S-farnesyl-L-cysteine. S-Farnesyl protein + H2O <=> Protein C-terminal S-farnesyl-L-cysteine + Peptide (R09845, EC 3.4.24.84). Catalysed by STE24 endopeptidase: 126733845; intramembrane prenyl-peptidase: Sras (126739619).
* Protein C-terminal S-farnesyl-L-cysteine => Protein C-terminal S-farnesyl-L-cysteine methyl ester. S-Adenosyl-L-methionine + Protein C-terminal S-farnesyl-L-cysteine <=> S-Adenosyl-L-homocysteine + Protein C-terminal S-farnesyl-L-cysteine methyl ester (R04496, EC 2.1.1.100). Catalysed by protein-S-isoprenylcysteine O-methyltransferase: ste14 (126744266).

[Compounds on the reference map, across all species]
Pyruvate; Acetyl-CoA; D-Glyceraldehyde 3-phosphate; Isopentenyl diphosphate; Dimethylallyl diphosphate; Acetoacetyl-CoA; Geranyl diphosphate; Geranylgeranyl diphosphate; (S)-3-Hydroxy-3-methylglutaryl-CoA; (R)-Mevalonate; trans,trans-Farnesyl diphosphate; (R)-5-Phosphomevalonate; (2E,6E)-Farnesol; (R)-5-Diphosphomevalonate; all-trans-Hexaprenyl diphosphate; cis-1,4-Polyisoprene; 2-trans,6-trans-Farnesal; all-trans-Nonaprenyl diphosphate; all-trans-Octaprenyl diphosphate; all-trans-Heptaprenyl diphosphate; Protein C-terminal S-farnesyl-L-cysteine; di-trans,poly-cis-Undecaprenyl diphosphate; Protein C-terminal S-farnesyl-L-cysteine methyl ester; Phytyl diphosphate; ditrans,polycis-Polyprenyl diphosphate; Polyprenol; 2-C-Methyl-D-erythritol 4-phosphate; 4-(Cytidine 5'-diphospho)-2-C-methyl-D-erythritol; 2-Phospho-4-(cytidine 5'-diphospho)-2-C-methyl-D-erythritol; 1-Deoxy-D-xylulose 5-phosphate; 2-C-Methyl-D-erythritol 2,4-cyclodiphosphate; 1-Hydroxy-2-methyl-2-butenyl 4-diphosphate; Isoprene; 2-cis,6-trans-Farnesyl diphosphate; all-trans-Decaprenyl diphosphate; trans,octacis-Decaprenyl diphosphate; Farnesylcysteine; 2-cis,6-cis-Farnesyl diphosphate; tritrans,heptacis-Undecaprenyl diphosphate; trans,polycis-Polyprenyl diphosphate; S-Farnesyl protein; trans,trans-Farnesyl phosphate; Isopentenyl phosphate; (R)-Mevalonate 3-phosphate; (R)-Mevalonate 3,5-bisphosphate; trans-Anhydromevalonate 5-phosphate

[Modules complete in this genome]
* C10-C20 isoprenoid biosynthesis, non-plant eukaryotes (M00367)
* C5 isoprenoid biosynthesis, mevalonate pathway (M00095)

[Related pathways]
* Glycolysis / Gluconeogenesis; Steroid biosynthesis; Ubiquinone and other terpenoid-quinone biosynthesis; Cysteine and methionine metabolism; N-Glycan biosynthesis
